valencene and 7-epi-α-selinene biosynthesis

Organism: Cucumis melo
Source: MuskmelonCyc enzyme list, placed on PMN pathways by enzyme name (computationally predicted pathway/genome database)

Reaction steps:
1. (2E,6E)-farnesyl diphosphate => valencene + diphosphate (EC 4.2.3.73; RXN-8608)
   enzyme: valencene synthase, encoded by MELO3C005570.2, MELO3C005571.2
2. (2E,6E)-farnesyl diphosphate => 7-epi-α-selinene + diphosphate (EC 4.2.3.86; RXN-8609)
   no enzyme is linked to this step in the database

Genes (2): MELO3C005570.2, MELO3C005571.2

Identifier: PWY-6291
Synonyms: valencene and 7-epi-α-selinene biosynthesis
Pathway class: Aroma Compound Biosynthesis; Sesquiterpenoid Biosynthesis
Linked pathways: (2E,6E)-farnesyl diphosphate -> trans, trans-farnesyl diphosphate biosynthesis
Expected taxonomic range: cellular organisms
Expected taxonomic range: cellular organisms
References: PMID 15464152, 19359488

Summary (from the reference record of this pathway):
Citrus-based cosmetic products occupy an important place in fragrance related industrial products. One of the main flavor contributing agents is a sesquiterpene called Valencene and it is easily isolated from valencia organes. It is present in a number of plant species.The biosynthesis of this sesquiterpene is facilitated by occurance of the valencene synthase [PMID 15464152]. Valencene has been isolated from fungi also. In grapes anthers have been found to be the floral structures that produce high amounts of sesquiterpens, indicative of their role for pollination via the volatiles of floral scent [PMID 19359488]. This happens during teh prebloom period differeing significantly from flower scent volatiles that are produced during bloom and mainly attributed to other floral parts such as petals, the localization of the TPS and its products in the pollen is a new way of studying the biology of scent formation and its use in the natural biology of pollinator attractant.
